Iron-sulfur cluster biosynthesis in Paraburkholderia silviterrae

Class: Cofactor biosynthesis. Proteins placed by automatic annotation (unreviewed entries).

Member: cysteine desulfurase (EC 2.8.1.7). Genes: iscS (EYW47_13220, A0A4R5MB41)
  (sulfur carrier)-H + L-cysteine = (sulfur carrier)-SH + L-alanine [RHEA:43892]
